Organism: Glycine max
Source: MapMan bin assignment (PLAZA 5.0)

Sensor (2):
LOC100788295, LOC100814132

MRNA chaperone (7):
LOC100799708, LOC100806783, LOC100815731, LOC106796585, LOC100815773, LOC100820359, LOC100795875

Protein kinase (6):
- LOC100782320 (cold-responsive protein kinase 1)
- LOC100797257 (cold-responsive protein kinase 1)
- LOC100797706 (cold-responsive protein kinase 1)
- LOC100800503 (cold-responsive protein kinase 1)
- LOC100801735 (cold-responsive protein kinase 1)
- LOC100816707 (cold-responsive protein kinase 1)

ICE-CBF acclimation transcriptional cascade (10):
- DREB1-like (CRT binding factor 1)
- ICE1 (inducer of CBF expression 1)
- ICE2 (inducer of CBF expression 2)
- ICE3 (inducer of CBF expression 3)
- ICE4 (inducer of CBF expression 4)
- ICEE (transcription factor ICE1-like)
- LOC100101894 (dehydration-responsive element binding protein 7)
- LOC100797582 (dehydration-responsive element-binding protein 1E)
- LOC100804797 (transcription factor ICE1-like)
- LOC100819565 (AP2-like DNA-binding domain-containing protein)

MapMan bin: External stimuli response > temperature > cold response
Identifier: 26.4.3
Parent bin: External stimuli response > temperature
Child terms with annotated genes: External stimuli response > temperature > cold response > cold sensor (COLD1) (2); External stimuli response > temperature > cold response > cold-responsive mRNA chaperone (CSD) (7); External stimuli response > temperature > cold response > cold-responsive protein kinase (CRPK) (6); External stimuli response > temperature > cold response > ICE-CBF cold acclimation transcriptional cascade (10)
